# Ribosome - Bifidobacterium scardovii
KEGG pathway bsca03010
Organism: Bifidobacterium scardovii (Prokaryotes > Bacteria > Actinomycetota > Bifidobacterium)
The steps and any description are KEGG's general ones. This genome's genes are matched to them by orthology.
Class: Genetic Information Processing > Translation

[Genes]
* BBSC_1404: 30S ribosomal protein S1 [K02945]
* BBSC_1475: 30S ribosomal protein S2 [K02967]
* BBSC_0512: 30S ribosomal protein S3 [K02982]
* BBSC_1185: 30S ribosomal protein S4 [K02986]
* BBSC_0523: 30S ribosomal protein S5 [K02988]
* BBSC_0247: 30S ribosomal protein S6 [K02990]
* BBSC_0811: 30S ribosomal protein S7 [K02992]
* BBSC_0520: 30S ribosomal protein S8 [K02994]
* BBSC_0498: 30S ribosomal protein S9 [K02996]
* BBSC_0505: 30S ribosomal protein S10 [K02946]
* BBSC_0531: 30S ribosomal protein S11 [K02948]
* BBSC_0810: 30S ribosomal protein S12 [K02950]
* BBSC_0530: 30S ribosomal protein S13 [K02952]
* BBSC_0767: 30S ribosomal protein S14 [K02954]
* BBSC_0519: 30S ribosomal protein S14 [K02954]
* BBSC_0441: 30S ribosomal protein S15 [K02956]
* BBSC_2175: 30S ribosomal protein S16 [K02959]
* BBSC_0515: 30S ribosomal protein S17 [K02961]
* BBSC_0249: 30S ribosomal protein S18 [K02963]
* BBSC_0510: 30S ribosomal protein S19 [K02965]
* BBSC_1229: 30S ribosomal protein S20 [K02968]
* BBSC_0372: 50S ribosomal protein L1 [K02863]
* BBSC_0509: 50S ribosomal protein L2 [K02886]
* BBSC_0506: 50S ribosomal protein L3 [K02906]
* BBSC_0507: 50S ribosomal protein L4 [K02926]
* BBSC_0518: 50S ribosomal protein L5 [K02931]
* BBSC_0521: 50S ribosomal protein L6 [K02933]
* BBSC_0472: 50S ribosomal protein L7/L12 [K02935]
* BBSC_0250: 50S ribosomal protein L9 [K02939]
* BBSC_0471: 50S ribosomal protein L10 [K02864]
* BBSC_0371: 50S ribosomal protein L11 [K02867]
* BBSC_0497: 50S ribosomal protein L13 [K02871]
* BBSC_0516: 50S ribosomal protein L14 [K02874]
* BBSC_0525: 50S ribosomal protein L15 [K02876]
* BBSC_0513: 50S ribosomal protein L16 [K02878]
* BBSC_0533: 50S ribosomal protein L17 [K02879]
* BBSC_0522: 50S ribosomal protein L18 [K02881]
* BBSC_2146: 50S ribosomal protein L19 [K02884]
* BBSC_1751: 50S ribosomal protein L20 [K02887]
* BBSC_0364: 50S ribosomal protein L21 [K02888]
* BBSC_0511: 50S ribosomal protein L22 [K02890]
* BBSC_0508: 50S ribosomal protein L23 [K02892]
* BBSC_0517: 50S ribosomal protein L24 [K02895]
* BBSC_1226: 50S ribosomal protein L25 [K02897]
* BBSC_0365: 50S ribosomal protein L27 [K02899]
* BBSC_0769: 50S ribosomal protein L28 [K02902]
* BBSC_2186: 50S ribosomal protein L28 [K02902]
* BBSC_0514: 50S ribosomal protein L29 [K02904]
* BBSC_0524: 50S ribosomal protein L30 [K02907]
* BBSC_0646: 50S ribosomal protein L31 [K02909]
* BBSC_0766: 50S ribosomal protein L31 [K02909]
* BBSC_0764: 50S ribosomal protein L32 [K02911]
* BBSC_2165: 50S ribosomal protein L32 [K02911]
* BBSC_0768: 50S ribosomal protein L33 [K02913]
* BBSC_0484: 50S ribosomal protein L33 [K02913]
* BBSC_2572: 50S ribosomal protein L34 [K02914]
* BBSC_1752: 50S ribosomal protein L35 [K02916]
* BBSC_0765: 50S ribosomal protein L36 [K02919]
* BBSC_0529: 50S ribosomal protein L36 [K02919]
* BBSC_16SrRNA01: 16S ribosomal RNA [K01977]
* BBSC_16SrRNA02: 16S ribosomal RNA [K01977]
* BBSC_16SrRNA03: 16S ribosomal RNA [K01977]
* BBSC_23SrRNA01: 23S ribosomal RNA [K01980]
* BBSC_23SrRNA02: 23S ribosomal RNA [K01980]
* BBSC_23SrRNA03: 23S ribosomal RNA [K01980]
* BBSC_5SrRNA01: 5S ribosomal RNA [K01985]
* BBSC_5SrRNA02: 5S ribosomal RNA [K01985]
* BBSC_5SrRNA03: 5S ribosomal RNA [K01985]
